D-alanine biosynthesis in Thermus parvatiensis

Class: Amino-acid biosynthesis. Proteins placed by automatic annotation (unreviewed entries).

Sub-pathway: D-alanine from L-alanine
Step 1 of 1: alanine racemase (EC 5.1.1.1). Genes: RLTM_02095 (H7GEB7)
  L-alanine = D-alanine [RHEA:20249]
